# Glycine, serine and threonine metabolism - Reichenbachiella carrageenanivorans
KEGG pathway rcg00260
Organism: Reichenbachiella carrageenanivorans (Prokaryotes > Bacteria > Bacteroidota > Reichenbachiella)
Genes are placed on KEGG's reference pathway by orthology. The organism may not use every step.
Class: Metabolism > Amino acid metabolism

Threonine biosynthesis, aspartate => homoserine => threonine (module M00018, complete in this genome)
1) L-Aspartate => 4-Phospho-L-aspartate. ATP + L-Aspartate <=> ADP + 4-Phospho-L-aspartate (R00480, EC 2.7.2.4). Catalysed by aspartate kinase: N7E81_02815; bifunctional aspartokinase / homoserine dehydrogenase 1: N7E81_17900.
2) 4-Phospho-L-aspartate => L-Aspartate 4-semialdehyde. L-Aspartate 4-semialdehyde + Orthophosphate + NADP+ <=> 4-Phospho-L-aspartate + NADPH + H+ (R02291, EC 1.2.1.11). Catalysed by aspartate-semialdehyde dehydrogenase: N7E81_06160.
3) L-Aspartate 4-semialdehyde <=> L-Homoserine. L-Homoserine + NAD+ <=> L-Aspartate 4-semialdehyde + NADH + H+ (R01773, EC 1.1.1.3). Catalysed by homoserine dehydrogenase: N7E81_08405; bifunctional aspartokinase / homoserine dehydrogenase 1: N7E81_17900. Alternatively: L-Homoserine + NADP+ <=> L-Aspartate 4-semialdehyde + NADPH + H+ (R01775, EC 1.1.1.3). Catalysed by homoserine dehydrogenase: N7E81_08405; bifunctional aspartokinase / homoserine dehydrogenase 1: N7E81_17900.
4) L-Homoserine => O-Phospho-L-homoserine. ATP + L-Homoserine <=> ADP + O-Phospho-L-homoserine (R01771, EC 2.7.1.39). Catalysed by homoserine kinase: N7E81_17895.
5) O-Phospho-L-homoserine => L-Threonine. O-Phospho-L-homoserine + H2O <=> L-Threonine + Orthophosphate (R01466, EC 4.2.3.1). Catalysed by threonine synthase: thrC (N7E81_17885).

Glycine cleavage system (module M00621, complete in this genome)
1) Glycine + Lipoylprotein <=> [Protein]-S8-aminomethyldihydrolipoyllysine + CO2 (R03425, EC 1.4.4.2). Catalysed by glycine cleavage system P protein (glycine dehydrogenase): gcvP (N7E81_00680).
2) [Protein]-S8-aminomethyldihydrolipoyllysine + Tetrahydrofolate <=> Dihydrolipoylprotein + 5,10-Methylenetetrahydrofolate + Ammonia (R04125, EC 2.1.2.10). Catalysed by glycine cleavage system T protein (aminomethyltransferase): gcvT (N7E81_07350).
3) Dihydrolipoylprotein => Lipoylprotein. Dihydrolipoylprotein + NAD+ <=> Lipoylprotein + NADH + H+ (R03815, EC 1.8.1.4). Catalysed by dihydrolipoyl dehydrogenase: lpdA (N7E81_06610), N7E81_09750, lpdA (N7E81_11255).
4) From the substrate of step 2: Glycine + Tetrahydrofolate => Ammonia + 5,10-Methylenetetrahydrofolate. Glycine + Tetrahydrofolate + NAD+ <=> 5,10-Methylenetetrahydrofolate + Ammonia + CO2 + NADH + H+ (R01221, EC 1.4.1.27). Catalysed by glycine cleavage system P protein (glycine dehydrogenase): gcvP; dihydrolipoyl dehydrogenase: lpdA, N7E81_09750; glycine cleavage system T protein (aminomethyltransferase): gcvT; glycine cleavage system H protein: gcvH (N7E81_05100).

Further reactions
* Glycine <=> L-Serine. 5,10-Methylenetetrahydrofolate + Glycine + H2O <=> Tetrahydrofolate + L-Serine (R00945, EC 2.1.2.1). Catalysed by glycine hydroxymethyltransferase: N7E81_06755.
* L-Serine => Pyruvate. L-Serine <=> Pyruvate + Ammonia (R00220, EC 4.3.1.17, 4.3.1.19). Catalysed by L-serine dehydratase: sdaAA (N7E81_04160), sdaAB (N7E81_16495); threonine dehydratase: ilvA (N7E81_17910).
* 3-Phospho-D-glycerate <=> 3-Phosphonooxypyruvate. 3-Phospho-D-glycerate + NAD+ <=> 3-Phosphonooxypyruvate + NADH + H+ (R01513, EC 1.1.1.95). Catalysed by D-3-phosphoglycerate dehydrogenase / 2-oxoglutarate reductase: N7E81_02060, serA (N7E81_14400), N7E81_17635.
* L-Serine + L-Homocysteine => L-Cystathionine. L-Serine + L-Homocysteine <=> L-Cystathionine + H2O (R01290, EC 4.2.1.22). Catalysed by cystathionine beta-synthase: N7E81_09570.
* L-Threonine <=> Glycine. L-Threonine <=> Glycine + Acetaldehyde (R00751, EC 4.1.2.48). Catalysed by threonine aldolase: N7E81_11665.
* Glycine <=> L-2-Amino-3-oxobutanoic acid. Acetyl-CoA + Glycine <=> CoA + L-2-Amino-3-oxobutanoic acid (R00371, EC 2.3.1.29). Catalysed by glycine C-acetyltransferase: kbl (N7E81_06105), N7E81_15865.
* Glycine <=> L-Allothreonine. L-Allothreonine <=> Glycine + Acetaldehyde (R06171, EC 4.1.2.48). Catalysed by threonine aldolase: N7E81_11665.
* L-Allothreonine => L-2-Amino-3-oxobutanoic acid. L-Allothreonine + NADP+ <=> L-2-Amino-3-oxobutanoic acid + NADPH + H+ (R10851, EC 1.1.1.381). Catalysed by 3-hydroxy acid dehydrogenase / malonic semialdehyde reductase: N7E81_07410.
* L-Threonine => 2-Oxobutanoate. L-Threonine <=> 2-Oxobutanoate + Ammonia (R00996, EC 4.3.1.19). Catalysed by threonine dehydratase: ilvA.
* L-Serine => L-Cysteine. L-Serine + Hydrogen sulfide <=> L-Cysteine + H2O (R00891, EC 4.2.1.22). Catalysed by cystathionine beta-synthase: N7E81_09570.
* L-Serine => Phosphatidylserine. CDP-diacylglycerol + L-Serine <=> CMP + Phosphatidylserine (R01800, EC 2.7.8.8). Catalysed by CDP-diacylglycerol---serine O-phosphatidyltransferase: pssA (N7E81_04675).
* L-Serine => L-Tryptophan. L-Serine + Indoleglycerol phosphate <=> L-Tryptophan + D-Glyceraldehyde 3-phosphate + H2O (R02722, EC 4.2.1.20). Catalysed by tryptophan synthase alpha chain: trpA (N7E81_16275); tryptophan synthase beta chain: trpB (N7E81_16280).
* 2-Phospho-D-glycerate <=> 3-Phospho-D-glycerate (R01518, EC 5.4.2.12). Catalysed by 2,3-bisphosphoglycerate-independent phosphoglycerate mutase: gpmI (N7E81_06065).

Modules complete in this genome
* Threonine biosynthesis, aspartate => homoserine => threonine (M00018)
* Glycine cleavage system (M00621)
